Caprolactam degradation - Geobacillus thermodenitrificans
KEGG pathway gtn00930
Organism: Geobacillus thermodenitrificans (Prokaryotes > Bacteria > Bacilli > Geobacillus)
Derived from the reference map by orthology, which does not show that the pathway is active here.
Class: Metabolism > Xenobiotics biodegradation and metabolism

Reactions
Adipyl-CoA => 5-Carboxy-2-pentenoyl-CoA. Adipyl-CoA + FAD <=> 5-Carboxy-2-pentenoyl-CoA + FADH2 (R06943, EC 1.3.99.-). Catalysed by acyl-CoA dehydrogenase: GTNG_0178.
5-Carboxy-2-pentenoyl-CoA => (3S)-3-Hydroxyadipyl-CoA. 5-Carboxy-2-pentenoyl-CoA + H2O <=> (3S)-3-Hydroxyadipyl-CoA (R06942, EC 4.2.1.17). Catalysed by enoyl-CoA hydratase: paaF (GTNG_1924).
